A KEGG organism pathway
Organism: Streptococcus hillyeri (Prokaryotes > Bacteria > Bacilli > Streptococcus)
Projected from a reference pathway through KEGG orthologs, so not all of it need apply to this organism.
Only part of this genome's gene assignments is listed here.

Reactions:
- D-Alanine => O-D-Alanyl-poly(ribitol phosphate). ATP + D-Alanine + Poly(ribitol phosphate) <=> AMP + Diphosphate + O-D-Alanyl-poly(ribitol phosphate) (R02718, EC 6.1.1.13). Catalysed by D-alanine--poly(phosphoribitol) ligase subunit 1: dltA (AB6M99_07595).
- L-Glutamate <=> D-Glutamate (R00260, EC 5.1.1.3). Catalysed by glutamate racemase: racE (AB6M99_03335).

This pathway is D-Amino acid metabolism - Streptococcus hillyeri.
KEGG pathway shil00470
Class: Metabolism > Metabolism of other amino acids
